Organism: Cardamine hirsuta
Source: MapMan bin assignment (PLAZA 5.0)

Genes assigned to this bin (1):
- CARHR062080

MapMan bin: RNA biosynthesis > organelle machinery > RNA polymerase activities > plastid-encoded RNA polymerase (PEP) complex > essential co-factor components > component FLN2
Identifier: 15.6.1.2.2.12
Parent bin: RNA biosynthesis > organelle machinery > RNA polymerase activities > plastid-encoded RNA polymerase (PEP) complex > essential co-factor components
